D-glucarate degradation in Paenalicyclobacillus macrosporangiidus

Class: Carbohydrate acid metabolism. Proteins placed by automatic annotation (unreviewed entries).

Sub-pathway: 2,5-dioxopentanoate from D-glucarate
Step 2 of 2: 5-dehydro-4-deoxyglucarate dehydratase (EC 4.2.1.41). Genes: SAMN05421543_102150 (A0A1I7GDW3)
  5-dehydro-4-deoxy-D-glucarate + H(+) = 2,5-dioxopentanoate + CO2 + H2O [RHEA:24608]
